EMBL GEMs Sinosporangium album CPCC 201354: TCA cycle
Organism: Sinosporangium album CPCC 201354
4 reactions and 5 genes.
The model file names no subsystems; reactions are grouped by the subsystem or pathway that their identifiers have in BiGG, VMH, KEGG or MetaCyc, so a group may be only a fragment of its pathway.

1. 2-oxoglutarate synthase (rev), EC 1.2.7.3
   2-Oxoglutarate + CoA + H+ + Oxidized ferredoxin => CO2 + Succinyl-CoA + Reduced ferredoxin  (cytosol)

2. Pyruvate carboxylase, EC 6.4.1.1
   ATP + Bicarbonate + Pyruvate => ADP + H+ + Oxaloacetate + Phosphate  (cytosol)
   Genes: WP_093171353.1 or WP_093173871.1 or (WP_093173871.1 and WP_093173873.1)

3. Pyruvate dehydrogenase (dihydrolipoamide dehydrogenase) reversible, EC 1.8.1.4
   NAD+ + Dihydrolipoamide => H+ + NADH + Lipoamide  (cytosol)
   Genes: WP_093169870.1 and WP_093175987.1

4. Oxoglutarate dehydrogenase (lipoamide), EC 1.2.4.2
   2-Oxoglutarate + H+ + Lipoamide <=> CO2 + S Succinyldihydrolipoamide  (cytosol)

Genes: WP_093171353.1, WP_093173871.1, WP_093173873.1, WP_093169870.1, WP_093175987.1